L-tryptophan biosynthesis in Flavobacterium terrae

Class: Amino-acid biosynthesis. Proteins placed by automatic annotation (unreviewed entries).

Sub-pathway: L-tryptophan from chorismate
Step 2 of 5: anthranilate phosphoribosyltransferase (EC 2.4.2.18). Genes: trpD (SAMN05444363_2558, A0A1M6GDR9)
  N-(5-phospho-beta-D-ribosyl)anthranilate + diphosphate = 5-phospho-alpha-D-ribose 1-diphosphate + anthranilate [RHEA:11768]
Step 3 of 5: phosphoribosylanthranilate isomerase (EC 5.3.1.24). Genes: trpF (SAMN05444363_2560, A0A1M6GDX3)
  N-(5-phospho-beta-D-ribosyl)anthranilate = 1-(2-carboxyphenylamino)-1-deoxy-D-ribulose 5-phosphate [RHEA:21540]
Step 4 of 5: indole-3-glycerol-phosphate synthase (EC 4.1.1.48). Genes: trpC (SAMN05444363_2559, A0A1M6GDW3)
  1-(2-carboxyphenylamino)-1-deoxy-D-ribulose 5-phosphate + H(+) = (1S,2R)-1-C-(indol-3-yl)glycerol 3-phosphate + CO2 + H2O [RHEA:23476]
Step 5 of 5: tryptophan synthase (EC 4.2.1.20). Genes: trpB (SAMN05444363_2561, A0A1M6GE04), trpA (SAMN05444363_2562, A0A1M6GE17)
  (1S,2R)-1-C-(indol-3-yl)glycerol 3-phosphate + L-serine = D-glyceraldehyde 3-phosphate + L-tryptophan + H2O [RHEA:10532]
